Carbamoyl phosphate degradation in Extibacter muris

Class: Metabolic intermediate metabolism. Proteins placed by automatic annotation (unreviewed entries).

Sub-pathway: CO(2) and NH(3) from carbamoyl phosphate
Step 1 of 1: carbamate kinase (EC 2.7.2.2). Genes: E1963_11680 (A0A4R4FCU9), arcC (E1963_02880, A0A4R4FJX5)
  hydrogencarbonate + NH4(+) + ATP = carbamoyl phosphate + ADP + H2O + H(+) [RHEA:10152]
